MapMan bin: Cell cycle organisation > cytokinesis > preprophase microtubule organization > TON1-TRM-PP2A (TTP) preprophase band formation complex > PP2A-phosphatase regulatory component TON2/FASS
Species: Setaria italica
Database: MapMan bin assignment (PLAZA 5.0)
Identifier: 13.4.1.2.5
Parent bin: Cell cycle organisation > cytokinesis > preprophase microtubule organization > TON1-TRM-PP2A (TTP) preprophase band formation complex

Genes assigned to this bin (2):
- Seita.1G006000
- Seita.3G037600
